D-erythroascorbate biosynthesis in Fusarium oligoseptatum

Class: Cofactor biosynthesis. Proteins placed by automatic annotation (unreviewed entries).

Sub-pathway: dehydro-D-arabinono-1,4-lactone from D-arabinose
Step 2 of 2: D-arabinono-1,4-lactone oxidase (EC 1.1.3.37). Genes: CEP52_011382 (A0A428T3I6)
  D-arabinono-1,4-lactone + O2 = dehydro-D-arabinono-1,4-lactone + H2O2 + H(+) [RHEA:23756]
